Thiamine metabolism in Kroppenstedtia pulmonis
Subsystem of 1380685.3 (emmamglass/ProbioticsAndWomensHealth), a genome-scale metabolic model of Kroppenstedtia pulmonis. It holds 11 reactions and 14 genes.
The model file names no subsystems; reactions are grouped by the subsystem or pathway that their identifiers have in BiGG, VMH, KEGG or MetaCyc, so a group may be only a fragment of its pathway.
Identifiers like kpul:GXN76_05635 are KEGG genes, often of other species, which seem to stand in for this genome's matching genes.

1. Hydroxymethylpyrimidine Kinase (Phosphorylating), EC 2.7.1.49
   Toxopyrimidine + ATP ⇌ ADP + H+ + 4-Amino-5-phosphomethyl-2-methylpyrimidine  (cytosol)
   Genes: kpul:GXN76_05635

2. Hydroxymethylpyrimidine Phosphokinase, EC 2.7.4.7
   4-Amino-5-phosphomethyl-2-methylpyrimidine + ATP ⇌ 4-Amino-2-methyl-5-diphosphomethylpyrimidine + ADP  (cytosol)
   Genes: kpul:GXN76_05635

3. Tmp-Ppase, EC 2.5.1.3
   4-Methyl-5--2-phosphoethyl-thiazole + H+ + 4-Amino-2-methyl-5-diphosphomethylpyrimidine ⇌ Thiamine phosphate + PPi  (cytosol)
   Genes: pow:IJ21_39240 or kpul:GXN76_05630

4. Rxnqt-4191.D, EC 3.1.3.-, 3.1.3.100, 3.1.3.2
   H2O + Thiamine phosphate → Thiamin + Phosphate + H+  (cytosol)
   Genes: psuu:Psuf_007680 or kpul:GXN76_07945 or kpul:GXN76_09405 or llm:llmg_1854 or mmac:MSMAC_2310

5. Thiamine Pyrophosphokinase, EC 2.7.6.2
   ATP + Thiamin ⇌ AMP + TPP + H+  (cytosol)
   Genes: kpul:GXN76_09390

6. Thiamin Diphosphate Phosphohydrolase, EC 3.6.1.15
   H2O + TPP ⇌ Phosphate + H+ + Thiamine phosphate  (cytosol)
   Genes: psuu:Psuf_007680 or kpul:GXN76_09405 or mmac:MSMAC_2310

7. ATP:thiamin-phosphate phosphotransferase, EC 2.7.4.16
   ATP + Thiamine phosphate → ADP + TPP  (cytosol)
   Genes: kpul:GXN76_13770

8. Hydroxyethylthiazole Kinase, EC 2.7.1.50
   4-Methyl-5--2-hydroxyethyl-thiazole + ATP ⇌ ADP + H+ + 4-Methyl-5--2-phosphoethyl-thiazole  (cytosol)
   Genes: kpul:GXN76_13135

9. 1-Deoxy-D-Xylulose-5-Phosphate Synthase, EC 2.2.1.7
   Pyruvate + H+ + Glyceraldehyde3-phosphate → 1-deoxy-D-xylulose5-phosphate + CO2  (cytosol)
   Genes: kpul:GXN76_06885

10. 2-(2-carboxy-4-methylthiazol-5-yl)ethyl phosphate isomerase, EC 5.3.99.10
   (2R,5Z)-4-methyl-5-[2-(phosphonatooxy)ethylidene]-2,5-dihydro-1,3-thiazole-2-carboxylate → 2-(2-Carboxy-4-methylthiazol-5-yl)ethyl phosphate  (cytosol)
   Genes: kpul:GXN76_10825

11. Thiamin Hydrolase, EC 3.5.99.2
   Toxopyrimidine + 4-Methyl-5--2-hydroxyethyl-thiazole → H2O + Thiamin  (cytosol)
   Genes: kpul:GXN76_06390

Genes: kpul:GXN76_05635, pow:IJ21_39240, kpul:GXN76_05630, kpul:GXN76_13135, kpul:GXN76_06885, psuu:Psuf_007680, kpul:GXN76_07945, kpul:GXN76_09405, llm:llmg_1854, mmac:MSMAC_2310, kpul:GXN76_13770, kpul:GXN76_09390, kpul:GXN76_10825, kpul:GXN76_06390